MapMan bin: Vesicle trafficking > Golgi-ER retrograde trafficking > Coat protein I (COPI) coatomer machinery > coat protein complex > cargo adaptor F-subcomplex > subunit zeta
Species: Punica granatum
Database: MapMan bin assignment (PLAZA 5.0)
Identifier: 22.2.1.1.4.4
Parent bin: Vesicle trafficking > Golgi-ER retrograde trafficking > Coat protein I (COPI) coatomer machinery > coat protein complex > cargo adaptor F-subcomplex

Genes assigned to this bin (2):
- PGR031G0020
- PGR119G0180
